Pyruvate metabolism - Desulfosporosinus acidiphilus
KEGG pathway dai00620
Organism: Desulfosporosinus acidiphilus (Prokaryotes > Bacteria > Clostridia > Desulfosporosinus)
Projected from a reference pathway through KEGG orthologs, so not all of it need apply to this organism.
Class: Metabolism > Carbohydrate metabolism

## Pyruvate oxidation, pyruvate => acetyl-CoA (module M00307, complete in this genome)
1) Pyruvate + Thiamin diphosphate => 2-(alpha-Hydroxyethyl)thiamine diphosphate. Reaction R00014. No gene is listed for this step.
2) 2-(alpha-Hydroxyethyl)thiamine diphosphate + Enzyme N6-(lipoyl)lysine => [Dihydrolipoyllysine-residue acetyltransferase] S-acetyldihydrolipoyllysine + Thiamin diphosphate. Reaction R03270. No gene is listed for this step.
3) [Dihydrolipoyllysine-residue acetyltransferase] S-acetyldihydrolipoyllysine <=> Acetyl-CoA + Enzyme N6-(dihydrolipoyl)lysine. Reaction R02569. No gene is listed for this step.
* Alternative to steps 1-3: Pyruvate => Acetyl-CoA. Pyruvate + CoA + NAD+ <=> Acetyl-CoA + CO2 + NADH + H+ (R00209, EC 1.2.1.104). Catalysed by dihydrolipoyl dehydrogenase: Desaci_3767. Alternatively: 2 Reduced ferredoxin + Acetyl-CoA + CO2 + 2 H+ <=> 2 Oxidized ferredoxin + Pyruvate + CoA (R01196, EC 1.2.7.1, 1.2.7.11). Catalysed by 2-oxoglutarate/2-oxoacid ferredoxin oxidoreductase subunit alpha: Desaci_3320, Desaci_2297, Desaci_0644; 2-oxoglutarate/2-oxoacid ferredoxin oxidoreductase subunit beta: Desaci_3319, Desaci_2298, Desaci_0645; pyruvate-ferredoxin/flavodoxin oxidoreductase: Desaci_0432, Desaci_0024. Alternatively: Pyruvate + CoA + Oxidized flavodoxin <=> Acetyl-CoA + CO2 + Reduced flavodoxin (R10866, EC 1.2.8.1). Catalysed by pyruvate-ferredoxin/flavodoxin oxidoreductase: Desaci_0432, Desaci_0024.
4) Enzyme N6-(dihydrolipoyl)lysine <=> Enzyme N6-(lipoyl)lysine. Enzyme N6-(dihydrolipoyl)lysine + NAD+ <=> Enzyme N6-(lipoyl)lysine + NADH + H+ (R07618, EC 1.8.1.4). Catalysed by dihydrolipoyl dehydrogenase: Desaci_3767.

## Phosphate acetyltransferase-acetate kinase pathway, acetyl-CoA => acetate (module M00579, complete in this genome)
1) Acetyl-CoA <=> Acetyl phosphate. Acetyl-CoA + Orthophosphate <=> CoA + Acetyl phosphate (R00230, EC 2.3.1.8). Catalysed by putative phosphotransacetylase: Desaci_3727.
2) Acetyl phosphate <=> Acetate. ATP + Acetate <=> ADP + Acetyl phosphate (R00315, EC 2.7.2.1). Catalysed by acetate kinase: Desaci_3663.

## Further reactions
* Pyruvate <=> Phosphoenolpyruvate. ATP + Pyruvate + Orthophosphate <=> AMP + Phosphoenolpyruvate + Diphosphate (R00206, EC 2.7.9.1). Catalysed by pyruvate, orthophosphate dikinase: Desaci_3988.
* Pyruvate <=> Phosphoenolpyruvate. ATP + Pyruvate + H2O <=> AMP + Phosphoenolpyruvate + Orthophosphate (R00199, EC 2.7.9.2). Catalysed by pyruvate, water dikinase: Desaci_2108.
* Phosphoenolpyruvate => Pyruvate. ATP + Pyruvate <=> ADP + Phosphoenolpyruvate (R00200, EC 2.7.1.40). Catalysed by pyruvate kinase: Desaci_2923.
* Acetate <=> Acetyl-CoA. ATP + Acetate + CoA <=> ADP + Acetyl-CoA + Orthophosphate (R00229, EC 6.2.1.13). Catalysed by acetate---CoA ligase (ADP-forming): Desaci_1832.
* Acetate <=> Acetyl adenylate. ATP + Acetate <=> Diphosphate + Acetyl adenylate (R00316, EC 6.2.1.1). Catalysed by acetyl-CoA synthetase: Desaci_0451, Desaci_1899.
* Acetyl adenylate <=> Acetyl-CoA. Acetyl adenylate + CoA <=> AMP + Acetyl-CoA (R00236, EC 6.2.1.1). Catalysed by acetyl-CoA synthetase: Desaci_0451, Desaci_1899.
* Acetyl-CoA => Acetoacetyl-CoA. 2 Acetyl-CoA <=> CoA + Acetoacetyl-CoA (R00238, EC 2.3.1.9). Catalysed by acetyl-CoA C-acetyltransferase: Desaci_2605, Desaci_2925, Desaci_0427, Desaci_0699, Desaci_0702, Desaci_2717, Desaci_2721, Desaci_3612.
* Acetyl-CoA => (R)-2-Hydroxybutane-1,2,4-tricarboxylate. Acetyl-CoA + H2O + 2-Oxoglutarate <=> (R)-2-Hydroxybutane-1,2,4-tricarboxylate + CoA (R00271, EC 2.3.3.14). Catalysed by homocitrate synthase NifV: Desaci_1215, Desaci_4028.
* (S)-Malate <=> Pyruvate. (S)-Malate + NAD+ <=> Pyruvate + CO2 + NADH + H+ (R00214, EC 1.1.1.38). Catalysed by malate dehydrogenase (oxaloacetate-decarboxylating): Desaci_3986, Desaci_0134, Desaci_0229.
* Pyruvate => Oxaloacetate. ATP + Pyruvate + HCO3- <=> ADP + Orthophosphate + Oxaloacetate (R00344, EC 6.4.1.1). Catalysed by pyruvate carboxylase: Desaci_2175.
* Acetyl-CoA => Malonyl-CoA. ATP + Acetyl-CoA + HCO3- <=> ADP + Orthophosphate + Malonyl-CoA (R00742, EC 6.4.1.2). Catalysed by acetyl-CoA carboxylase, biotin carboxylase subunit: Desaci_3346, Desaci_2151, Desaci_1896; acetyl-CoA carboxylase carboxyl transferase subunit alpha: Desaci_1772; acetyl-CoA carboxylase carboxyl transferase subunit beta: Desaci_1771; acetyl-CoA carboxylase biotin carboxyl carrier protein: Desaci_2150.
* Acetyl-CoA <=> Acetate. Acetyl-CoA + Propanoate <=> Acetate + Propanoyl-CoA (R00928, EC 2.8.3.1). Catalysed by propionate CoA-transferase: Desaci_2607.
* Acetyl-CoA => alpha-Isopropylmalate. alpha-Isopropylmalate + CoA <=> Acetyl-CoA + 3-Methyl-2-oxobutanoic acid + H2O (R01213, EC 2.3.3.13). Catalysed by 2-isopropylmalate synthase: Desaci_4319, Desaci_1090.
* (R)-Lactate => Pyruvate. (R)-Lactate + Acceptor <=> Pyruvate + Reduced acceptor (R00297, EC 1.1.99.6). Catalysed by D-lactate dehydrogenase: Desaci_2781.
* (R)-Lactate => Pyruvate. (R)-Lactate + 2 NAD+ + 2 Reduced ferredoxin <=> Pyruvate + 2 NADH + 2 Oxidized ferredoxin (R13049, EC 1.1.1.436). Catalysed by lactate dehydrogenase (NAD+,ferredoxin) subunit LctD: Desaci_0266; lactate dehydrogenase (NAD+,ferredoxin) subunit LctC: Desaci_0267; lactate dehydrogenase (NAD+,ferredoxin) subunit LctB: Desaci_0268.
* Phosphoenolpyruvate => Pyruvate. Nucleoside triphosphate + Pyruvate <=> NDP + Phosphoenolpyruvate (R02320, EC 2.7.1.40). Catalysed by pyruvate kinase: Desaci_2923.
* Oxaloacetate => Pyruvate. Oxaloacetate + 2 Sodium cation <=> Pyruvate + CO2 + 2 Sodium cation (R12212, EC 7.2.4.2). Catalysed by oxaloacetate decarboxylase (Na+ extruding) subunit alpha: Desaci_3347.
* (S)-Malate <=> Fumarate. (S)-Malate <=> Fumarate + H2O (R01082, EC 4.2.1.2). Catalysed by fumarate hydratase subunit alpha: Desaci_0139, Desaci_4367; fumarate hydratase subunit beta: Desaci_0140, Desaci_4366.
* (S)-Lactate <=> (R)-Lactate (R01450, EC 5.1.2.1). Catalysed by lactate racemase: Desaci_0971, Desaci_3505.
* (S)-Lactate => Pyruvate. (S)-Lactate + 2 NAD+ + 2 Reduced ferredoxin <=> Pyruvate + 2 NADH + 2 Oxidized ferredoxin (R13050, EC 1.1.1.436). Catalysed by lactate dehydrogenase (NAD+,ferredoxin) subunit LctD: Desaci_0266; lactate dehydrogenase (NAD+,ferredoxin) subunit LctC: Desaci_0267; lactate dehydrogenase (NAD+,ferredoxin) subunit LctB: Desaci_0268.
* Acetaldehyde <=> Acetyl-CoA. Acetaldehyde + CoA + NAD+ <=> Acetyl-CoA + NADH + H+ (R00228, EC 1.2.1.10). Catalysed by acetaldehyde dehydrogenase (acetylating): Desaci_1582, Desaci_1569.
* Acetaldehyde <=> Acetate. Acetaldehyde + NAD+ + H2O <=> Acetate + NADH + H+ (R00710, EC 1.2.1.3). Catalysed by aldehyde dehydrogenase (NAD+): Desaci_3591.
* Ethanol <=> Acetaldehyde. Ethanol + NAD+ <=> Acetaldehyde + NADH + H+ (R00754, EC 1.1.1.1). Catalysed by alcohol dehydrogenase: Desaci_2699.
* (R)-S-Lactoylglutathione => (R)-Lactate. (R)-S-Lactoylglutathione + H2O <=> Glutathione + (R)-Lactate (R01736, EC 3.1.2.6). Catalysed by hydroxyacylglutathione hydrolase: Desaci_3468.
* (R)-S-Lactoylglutathione <=> Methylglyoxal. (R)-S-Lactoylglutathione <=> Glutathione + Methylglyoxal (R02530, EC 4.4.1.5). Catalysed by lactoylglutathione lyase: Desaci_2810.

## Compounds on the reference map, across all species
Pyruvate; Acetyl-CoA; Acetate; Oxaloacetate; Succinate; Formate; Thiamin diphosphate; Phosphoenolpyruvate; Malonyl-CoA; Acetaldehyde; Fumarate; (S)-Malate; (S)-Lactate; Acetyl phosphate; (R)-Lactate; Acetoacetyl-CoA; (S)-Lactaldehyde; Ethanol; Methylglyoxal; (R)-Lactaldehyde; (R)-2-Hydroxybutane-1,2,4-tricarboxylate; (R)-2-Ethylmalate; alpha-Isopropylmalate; Acetylenedicarboxylate; (R)-S-Lactoylglutathione; 2-Hydroxyethylenedicarboxylate; 2-(alpha-Hydroxyethyl)thiamine diphosphate; Acetyl adenylate; 2-Propylmalate; Enzyme N6-(lipoyl)lysine; Enzyme N6-(dihydrolipoyl)lysine; [Dihydrolipoyllysine-residue acetyltransferase] S-acetyldihydrolipoyllysine

## Modules complete in this genome
* Phosphate acetyltransferase-acetate kinase pathway, acetyl-CoA => acetate (M00579)
* Pyruvate oxidation, pyruvate => acetyl-CoA (M00307)

## Related pathways
* Glycolysis / Gluconeogenesis; Citrate cycle (TCA cycle); Fatty acid biosynthesis; Alanine, aspartate and glutamate metabolism; Glycine, serine and threonine metabolism; Valine, leucine and isoleucine biosynthesis; Lysine biosynthesis; Glyoxylate and dicarboxylate metabolism; Propanoate metabolism; Butanoate metabolism; Nicotinate and nicotinamide metabolism
